A KEGG organism pathway
Organism: Pollutimonas thiosulfatoxidans (Prokaryotes > Bacteria > Betaproteobacteria > Pollutimonas)
The steps and any description are KEGG's general ones. This genome's genes are matched to them by orthology.
Only part of this genome's gene assignments is listed here.

Reactions:
- Nitrite => Nitric oxide. Nitric oxide + H2O + Ferricytochrome c <=> Nitrite + Ferrocytochrome c + H+ (R00783, EC 1.7.2.1). Catalysed by nitrite reductase (NO-forming): nirK (CKA81_07325), nirK (CKA81_15375).
- Nitrite => Nitric oxide. Nitric oxide + H2O + Oxidized azurin <=> Nitrite + Reduced azurin + H+ (R00785, EC 1.7.2.1). Catalysed by nitrite reductase (NO-forming): nirK.
- Ammonia => L-Glutamine. ATP + L-Glutamate + Ammonia <=> ADP + Orthophosphate + L-Glutamine (R00253, EC 6.3.1.2). Catalysed by glutamine synthetase: glnA (CKA81_05475).
- L-Glutamate <=> Ammonia. L-Glutamate + NADP+ + H2O <=> 2-Oxoglutarate + Ammonia + NADPH + H+ (R00248, EC 1.4.1.13). Catalysed by glutamate synthase (NADPH) small chain: gltD (CKA81_13620).
- L-Glutamine => L-Glutamate. 2 L-Glutamate + NADP+ <=> L-Glutamine + 2-Oxoglutarate + NADPH + H+ (R00114, EC 1.4.1.13). Catalysed by glutamate synthase (NADPH) small chain: gltD.
- Formamide => Ammonia + Formate. Formamide + H2O <=> Formate + Ammonia (R00524, EC 3.5.1.49). Catalysed by formamidase: CKA81_12115.

This pathway is Nitrogen metabolism - Pollutimonas thiosulfatoxidans.
KEGG pathway pus00910
Class: Metabolism > Energy metabolism
